Protein biosynthesis > ribosome biogenesis > rRNA biosynthesis > post-transcriptional rRNA modification > methylation > C/D small nucleolar ribonucleoprotein (snoRNP) rRNA methylation complex > snoRNP scaffold component Nop56
Lactuca sativa, MapMan bin assignment (PLAZA 5.0)

Identifier: 17.1.1.2.1.5.2
Parent bin: Protein biosynthesis > ribosome biogenesis > rRNA biosynthesis > post-transcriptional rRNA modification > methylation > C/D small nucleolar ribonucleoprotein (snoRNP) rRNA methylation complex

Genes assigned to this bin (2):
- Lsat_1_v5_gn_4_76561
- Lsat_1_v5_gn_1_29280
